Pathway: Fatty acid biosynthesis - Deinococcus puniceus
KEGG pathway dpu00061
Organism: Deinococcus puniceus (Prokaryotes > Bacteria > Deinococcota > Deinococcus)
Derived from the reference map by orthology, which does not show that the pathway is active here.
Class: Metabolism > Lipid metabolism

[Fatty acid biosynthesis, elongation (module M00083, complete in this genome)]
1. Acetyl-[acyl-carrier protein] + Malonyl-[acyl-carrier protein] => Acetoacetyl-[acp]. Acetyl-[acyl-carrier protein] + Malonyl-[acyl-carrier protein] <=> Acetoacetyl-[acp] + CO2 + Acyl-carrier protein (R04355, EC 2.3.1.179). Catalysed by 3-oxoacyl-[acyl-carrier-protein] synthase II: SU48_11530.
2. Acetoacetyl-[acp] <=> (3R)-3-Hydroxybutanoyl-[acyl-carrier protein]. (3R)-3-Hydroxybutanoyl-[acyl-carrier protein] + NADP+ <=> Acetoacetyl-[acp] + NADPH + H+ (R04533, EC 1.1.1.100). Catalysed by 3-oxoacyl-[acyl-carrier protein] reductase: SU48_11540, SU48_12755, SU48_01735.
3. (3R)-3-Hydroxybutanoyl-[acyl-carrier protein] <=> But-2-enoyl-[acyl-carrier protein]. (3R)-3-Hydroxybutanoyl-[acyl-carrier protein] <=> But-2-enoyl-[acyl-carrier protein] + H2O (R04428, EC 4.2.1.59). Catalysed by 3-hydroxyacyl-[acyl-carrier-protein] dehydratase: SU48_06700.
4. But-2-enoyl-[acyl-carrier protein] <=> Butyryl-[acp]. Butyryl-[acp] + NAD+ <=> But-2-enoyl-[acyl-carrier protein] + NADH + H+ (R04429, EC 1.3.1.9). Catalysed by enoyl-[acyl-carrier protein] reductase I: SU48_00190. Alternatively: Butyryl-[acp] + NADP+ <=> But-2-enoyl-[acyl-carrier protein] + NADPH + H+ (R04430, EC 1.3.1.10). Catalysed by enoyl-[acyl-carrier protein] reductase I: SU48_00190.
5. Butyryl-[acp] + Malonyl-[acyl-carrier protein] => 3-Oxohexanoyl-[acp]. Butyryl-[acp] + Malonyl-[acyl-carrier protein] <=> 3-Oxohexanoyl-[acp] + CO2 + Acyl-carrier protein (R04952, EC 2.3.1.179). Catalysed by 3-oxoacyl-[acyl-carrier-protein] synthase II: SU48_11530.
6. 3-Oxohexanoyl-[acp] <=> (3R)-3-Hydroxyhexanoyl-[acyl-carrier protein]. (3R)-3-Hydroxyhexanoyl-[acyl-carrier protein] + NADP+ <=> 3-Oxohexanoyl-[acp] + NADPH + H+ (R04953, EC 1.1.1.100). Catalysed by 3-oxoacyl-[acyl-carrier protein] reductase: SU48_11540, SU48_12755, SU48_01735.
7. (3R)-3-Hydroxyhexanoyl-[acyl-carrier protein] <=> trans-Hex-2-enoyl-[acp]. (3R)-3-Hydroxyhexanoyl-[acyl-carrier protein] <=> trans-Hex-2-enoyl-[acp] + H2O (R04954, EC 4.2.1.59). Catalysed by 3-hydroxyacyl-[acyl-carrier-protein] dehydratase: SU48_06700.
8. trans-Hex-2-enoyl-[acp] <=> Hexanoyl-[acp]. Hexanoyl-[acp] + NAD+ <=> trans-Hex-2-enoyl-[acp] + NADH + H+ (R04955, EC 1.3.1.9). Catalysed by enoyl-[acyl-carrier protein] reductase I: SU48_00190. Alternatively: Hexanoyl-[acp] + NADP+ <=> trans-Hex-2-enoyl-[acp] + NADPH + H+ (R04956, EC 1.3.1.10). Catalysed by enoyl-[acyl-carrier protein] reductase I: SU48_00190.
9. Hexanoyl-[acp] + Malonyl-[acyl-carrier protein] => 3-Oxooctanoyl-[acp]. Hexanoyl-[acp] + Malonyl-[acyl-carrier protein] <=> 3-Oxooctanoyl-[acp] + CO2 + Acyl-carrier protein (R04957, EC 2.3.1.179). Catalysed by 3-oxoacyl-[acyl-carrier-protein] synthase II: SU48_11530.
10. 3-Oxooctanoyl-[acp] <=> (3R)-3-Hydroxyoctanoyl-[acyl-carrier protein]. (3R)-3-Hydroxyoctanoyl-[acyl-carrier protein] + NADP+ <=> 3-Oxooctanoyl-[acp] + NADPH + H+ (R04536, EC 1.1.1.100). Catalysed by 3-oxoacyl-[acyl-carrier protein] reductase: SU48_11540, SU48_12755, SU48_01735.
11. (3R)-3-Hydroxyoctanoyl-[acyl-carrier protein] <=> trans-Oct-2-enoyl-[acp]. (3R)-3-Hydroxyoctanoyl-[acyl-carrier protein] <=> trans-Oct-2-enoyl-[acp] + H2O (R04537, EC 4.2.1.59). Catalysed by 3-hydroxyacyl-[acyl-carrier-protein] dehydratase: SU48_06700.
12. trans-Oct-2-enoyl-[acp] <=> Octanoyl-[acp]. Octanoyl-[acp] + NAD+ <=> trans-Oct-2-enoyl-[acp] + NADH + H+ (R04958, EC 1.3.1.9). Catalysed by enoyl-[acyl-carrier protein] reductase I: SU48_00190. Alternatively: Octanoyl-[acp] + NADP+ <=> trans-Oct-2-enoyl-[acp] + NADPH + H+ (R04959, EC 1.3.1.10). Catalysed by enoyl-[acyl-carrier protein] reductase I: SU48_00190.
13. Octanoyl-[acp] + Malonyl-[acyl-carrier protein] => 3-Oxodecanoyl-[acp]. Octanoyl-[acp] + Malonyl-[acyl-carrier protein] <=> 3-Oxodecanoyl-[acp] + CO2 + Acyl-carrier protein (R04960, EC 2.3.1.179). Catalysed by 3-oxoacyl-[acyl-carrier-protein] synthase II: SU48_11530.
14. 3-Oxodecanoyl-[acp] <=> (3R)-3-Hydroxydecanoyl-[acyl-carrier protein]. (3R)-3-Hydroxydecanoyl-[acyl-carrier protein] + NADP+ <=> 3-Oxodecanoyl-[acp] + NADPH (R04534, EC 1.1.1.100). Catalysed by 3-oxoacyl-[acyl-carrier protein] reductase: SU48_11540, SU48_12755, SU48_01735.
15. (3R)-3-Hydroxydecanoyl-[acyl-carrier protein] <=> trans-Dec-2-enoyl-[acp]. (3R)-3-Hydroxydecanoyl-[acyl-carrier protein] <=> trans-Dec-2-enoyl-[acp] + H2O (R04535, EC 4.2.1.59). Catalysed by 3-hydroxyacyl-[acyl-carrier-protein] dehydratase: SU48_06700.
16. trans-Dec-2-enoyl-[acp] <=> Decanoyl-[acp]. Decanoyl-[acp] + NAD+ <=> trans-Dec-2-enoyl-[acp] + NADH + H+ (R04961, EC 1.3.1.9). Catalysed by enoyl-[acyl-carrier protein] reductase I: SU48_00190. Alternatively: Decanoyl-[acp] + NADP+ <=> trans-Dec-2-enoyl-[acp] + NADPH + H+ (R04962, EC 1.3.1.10). Catalysed by enoyl-[acyl-carrier protein] reductase I: SU48_00190.
17. Decanoyl-[acp] + Malonyl-[acyl-carrier protein] => 3-Oxododecanoyl-[acp]. Decanoyl-[acp] + Malonyl-[acyl-carrier protein] <=> 3-Oxododecanoyl-[acp] + CO2 + Acyl-carrier protein (R04963, EC 2.3.1.179). Catalysed by 3-oxoacyl-[acyl-carrier-protein] synthase II: SU48_11530.
18. 3-Oxododecanoyl-[acp] <=> (3R)-3-Hydroxydodecanoyl-[acyl-carrier protein]. (3R)-3-Hydroxydodecanoyl-[acyl-carrier protein] + NADP+ <=> 3-Oxododecanoyl-[acp] + NADPH + H+ (R04964, EC 1.1.1.100). Catalysed by 3-oxoacyl-[acyl-carrier protein] reductase: SU48_11540, SU48_12755, SU48_01735.
19. (3R)-3-Hydroxydodecanoyl-[acyl-carrier protein] <=> trans-Dodec-2-enoyl-[acp]. (3R)-3-Hydroxydodecanoyl-[acyl-carrier protein] <=> trans-Dodec-2-enoyl-[acp] + H2O (R04965, EC 4.2.1.59). Catalysed by 3-hydroxyacyl-[acyl-carrier-protein] dehydratase: SU48_06700.
20. trans-Dodec-2-enoyl-[acp] <=> Dodecanoyl-[acyl-carrier protein]. Dodecanoyl-[acyl-carrier protein] + NAD+ <=> trans-Dodec-2-enoyl-[acp] + NADH + H+ (R04724, EC 1.3.1.9). Catalysed by enoyl-[acyl-carrier protein] reductase I: SU48_00190. Alternatively: Dodecanoyl-[acyl-carrier protein] + NADP+ <=> trans-Dodec-2-enoyl-[acp] + NADPH + H+ (R04725, EC 1.3.1.10). Catalysed by enoyl-[acyl-carrier protein] reductase I: SU48_00190.
21. Dodecanoyl-[acyl-carrier protein] + Malonyl-[acyl-carrier protein] => 3-Oxotetradecanoyl-[acp]. Dodecanoyl-[acyl-carrier protein] + Malonyl-[acyl-carrier protein] <=> 3-Oxotetradecanoyl-[acp] + CO2 + Acyl-carrier protein (R04726, EC 2.3.1.179). Catalysed by 3-oxoacyl-[acyl-carrier-protein] synthase II: SU48_11530.
22. 3-Oxotetradecanoyl-[acp] <=> (3R)-3-Hydroxytetradecanoyl-[acyl-carrier protein]. (3R)-3-Hydroxytetradecanoyl-[acyl-carrier protein] + NADP+ <=> 3-Oxotetradecanoyl-[acp] + NADPH + H+ (R04566, EC 1.1.1.100). Catalysed by 3-oxoacyl-[acyl-carrier protein] reductase: SU48_11540, SU48_12755, SU48_01735.
23. (3R)-3-Hydroxytetradecanoyl-[acyl-carrier protein] <=> trans-Tetradec-2-enoyl-[acp]. (3R)-3-Hydroxytetradecanoyl-[acyl-carrier protein] <=> trans-Tetradec-2-enoyl-[acp] + H2O (R04568, EC 4.2.1.59). Catalysed by 3-hydroxyacyl-[acyl-carrier-protein] dehydratase: SU48_06700.
24. trans-Tetradec-2-enoyl-[acp] <=> Tetradecanoyl-[acp]. Tetradecanoyl-[acp] + NAD+ <=> trans-Tetradec-2-enoyl-[acp] + NADH + H+ (R04966, EC 1.3.1.9). Catalysed by enoyl-[acyl-carrier protein] reductase I: SU48_00190. Alternatively: Tetradecanoyl-[acp] + NADP+ <=> trans-Tetradec-2-enoyl-[acp] + NADPH + H+ (R04967, EC 1.3.1.10). Catalysed by enoyl-[acyl-carrier protein] reductase I: SU48_00190.
25. Tetradecanoyl-[acp] + Malonyl-[acyl-carrier protein] => 3-Oxohexadecanoyl-[acp]. Tetradecanoyl-[acp] + Malonyl-[acyl-carrier protein] <=> 3-Oxohexadecanoyl-[acp] + CO2 + Acyl-carrier protein (R04968, EC 2.3.1.179). Catalysed by 3-oxoacyl-[acyl-carrier-protein] synthase II: SU48_11530.
26. 3-Oxohexadecanoyl-[acp] <=> (3R)-3-Hydroxypalmitoyl-[acyl-carrier protein]. (3R)-3-Hydroxypalmitoyl-[acyl-carrier protein] + NADP+ <=> 3-Oxohexadecanoyl-[acp] + NADPH + H+ (R04543, EC 1.1.1.100). Catalysed by 3-oxoacyl-[acyl-carrier protein] reductase: SU48_11540, SU48_12755, SU48_01735.
27. (3R)-3-Hydroxypalmitoyl-[acyl-carrier protein] <=> trans-Hexadec-2-enoyl-[acp]. (3R)-3-Hydroxypalmitoyl-[acyl-carrier protein] <=> trans-Hexadec-2-enoyl-[acp] + H2O (R04544, EC 4.2.1.59). Catalysed by 3-hydroxyacyl-[acyl-carrier-protein] dehydratase: SU48_06700.
28. trans-Hexadec-2-enoyl-[acp] <=> Hexadecanoyl-[acp]. Hexadecanoyl-[acp] + NAD+ <=> trans-Hexadec-2-enoyl-[acp] + NADH + H+ (R04969, EC 1.3.1.9). Catalysed by enoyl-[acyl-carrier protein] reductase I: SU48_00190. Alternatively: Hexadecanoyl-[acp] + NADP+ <=> trans-Hexadec-2-enoyl-[acp] + NADPH + H+ (R04970, EC 1.3.1.10). Catalysed by enoyl-[acyl-carrier protein] reductase I: SU48_00190.

[Fatty acid biosynthesis, initiation (module M00082, complete in this genome)]
1. Acetyl-CoA <=> Malonyl-CoA. ATP + Acetyl-CoA + HCO3- <=> ADP + Orthophosphate + Malonyl-CoA (R00742, EC 6.4.1.2). Catalysed by acetyl-CoA carboxylase, biotin carboxylase subunit: SU48_02925; acetyl-CoA carboxylase carboxyl transferase subunit alpha: SU48_12370; acetyl-CoA carboxylase carboxyl transferase subunit beta: SU48_12375; acetyl-CoA carboxylase biotin carboxyl carrier protein: SU48_02930.
2. Malonyl-CoA => Malonyl-[acyl-carrier protein]. Malonyl-CoA + Acyl-carrier protein <=> CoA + Malonyl-[acyl-carrier protein] (R01626, EC 2.3.1.39). Catalysed by [acyl-carrier-protein] S-malonyltransferase: SU48_11550.
3. From the substrate of step 1: Acetyl-CoA => Acetyl-[acyl-carrier protein]. Reaction R01624. No gene is listed for this step.
4. Acetyl-[acyl-carrier protein] + Malonyl-[acyl-carrier protein] => Acetoacetyl-[acp]. Reaction R04355 (SU48_11530), as in step 1 of module M00083.
  Alternative to steps 3-4: Acetyl-CoA + Malonyl-[acyl-carrier protein] => Acetoacetyl-[acp]. Acetyl-CoA + Malonyl-[acyl-carrier protein] <=> Acetoacetyl-[acp] + CoA + CO2 (R10707, EC 2.3.1.180). Catalysed by 3-oxoacyl-[acyl-carrier-protein] synthase III: SU48_02800, SU48_11555.

[Further reactions]
  Hexadecanoic acid => Palmitoyl-CoA. ATP + Hexadecanoic acid + CoA <=> AMP + Palmitoyl-CoA + Diphosphate (R01280, EC 6.2.1.3). Catalysed by long-chain-fatty-acid---CoA ligase: SU48_05460.
  Acyl-[acyl-carrier protein] + Malonyl-[acyl-carrier protein] => 3-Oxoacyl-[acyl-carrier protein]. Acyl-[acyl-carrier protein] + Malonyl-[acyl-carrier protein] <=> 3-Oxoacyl-[acyl-carrier protein] + CO2 + Acyl-carrier protein (R02768, EC 2.3.1.179). Catalysed by 3-oxoacyl-[acyl-carrier-protein] synthase II: SU48_11530.
  3-Oxoacyl-[acyl-carrier protein] <=> (3R)-3-Hydroxyacyl-[acyl-carrier protein]. (3R)-3-Hydroxyacyl-[acyl-carrier protein] + NADP+ <=> 3-Oxoacyl-[acyl-carrier protein] + NADPH + H+ (R02767, EC 1.1.1.100). Catalysed by 3-oxoacyl-[acyl-carrier protein] reductase: SU48_11540, SU48_12755, SU48_01735.
  (3R)-3-Hydroxyacyl-[acyl-carrier protein] <=> trans-2,3-Dehydroacyl-[acyl-carrier protein]. (3R)-3-Hydroxyacyl-[acyl-carrier protein] <=> trans-2,3-Dehydroacyl-[acyl-carrier protein] + H2O (R10208, EC 4.2.1.59). Catalysed by 3-hydroxyacyl-[acyl-carrier-protein] dehydratase: SU48_06700.
  trans-2,3-Dehydroacyl-[acyl-carrier protein] <=> Acyl-[acyl-carrier protein]. Acyl-[acyl-carrier protein] + NAD+ <=> trans-2,3-Dehydroacyl-[acyl-carrier protein] + NADH + H+ (R01403, EC 1.3.1.9). Catalysed by enoyl-[acyl-carrier protein] reductase I: SU48_00190.
  trans-2,3-Dehydroacyl-[acyl-carrier protein] <=> Acyl-[acyl-carrier protein]. Acyl-[acyl-carrier protein] + NADP+ <=> trans-2,3-Dehydroacyl-[acyl-carrier protein] + NADPH + H+ (R01404, EC 1.3.1.10). Catalysed by enoyl-[acyl-carrier protein] reductase I: SU48_00190.
  Hexadecanoyl-[acp] + Malonyl-[acyl-carrier protein] => 3-Oxostearoyl-[acp]. Hexadecanoyl-[acp] + Malonyl-[acyl-carrier protein] <=> 3-Oxostearoyl-[acp] + Acyl-carrier protein + CO2 (R07762, EC 2.3.1.179). Catalysed by 3-oxoacyl-[acyl-carrier-protein] synthase II: SU48_11530.
  3-Oxostearoyl-[acp] <=> (3R)-3-Hydroxyoctadecanoyl-[acyl-carrier protein]. 3-Oxostearoyl-[acp] + NADPH + H+ <=> (3R)-3-Hydroxyoctadecanoyl-[acyl-carrier protein] + NADP+ (R07763, EC 1.1.1.100). Catalysed by 3-oxoacyl-[acyl-carrier protein] reductase: SU48_11540, SU48_12755, SU48_01735.
  (3R)-3-Hydroxyoctadecanoyl-[acyl-carrier protein] <=> (2E)-Octadecenoyl-[acp]. (3R)-3-Hydroxyoctadecanoyl-[acyl-carrier protein] <=> (2E)-Octadecenoyl-[acp] + H2O (R07764, EC 2.3.1.-, 4.2.1.-). Catalysed by 3-hydroxyacyl-[acyl-carrier-protein] dehydratase: SU48_06700.
  (2E)-Octadecenoyl-[acp] <=> Octadecanoyl-[acyl-carrier protein]. (2E)-Octadecenoyl-[acp] + NADH + H+ <=> Octadecanoyl-[acyl-carrier protein] + NAD+ (R07765, EC 1.3.1.9). Catalysed by enoyl-[acyl-carrier protein] reductase I: SU48_00190.
  Octadecanoyl-[acyl-carrier protein] => Oleoyl-[acyl-carrier protein]. Octadecanoyl-[acyl-carrier protein] + 2 Reduced ferredoxin + Oxygen + 2 H+ <=> Oleoyl-[acyl-carrier protein] + 2 Oxidized ferredoxin + 2 H2O (R03370, EC 1.14.19.2). Catalysed by acyl-[acyl-carrier protein] desaturase: SU48_13620.
  Hexadecanoyl-[acp] => Hexadecenoyl-[acyl-carrier protein]. Hexadecanoyl-[acp] + 2 Reduced ferredoxin + Oxygen + 2 H+ <=> Hexadecenoyl-[acyl-carrier protein] + 2 Oxidized ferredoxin + 2 H2O (R08161, EC 1.14.19.2). Catalysed by acyl-[acyl-carrier protein] desaturase: SU48_13620.
  Long-chain fatty acid => Long-chain acyl-CoA. ATP + Long-chain fatty acid + CoA <=> AMP + Diphosphate + Long-chain acyl-CoA (R00390, EC 6.2.1.3). Catalysed by long-chain-fatty-acid---CoA ligase: SU48_05460.

[Other genes on the map]
  SU48_11535: acyl carrier protein [K02078]

[Modules complete in this genome]
  beta-Oxidation, acyl-CoA synthesis (M00086)
  Fatty acid biosynthesis, initiation (M00082)
  Fatty acid biosynthesis, elongation (M00083)
